Pentose phosphate pathway in Lactobacillus camelliae DSM 22697 JCM 13995
Subsystem of AGORA2 Lactobacillus camelliae DSM 22697 JCM 13995, a genome-scale metabolic model of Lactobacillus camelliae DSM 22697 JCM 13995, version 2.01. It holds 12 reactions and 13 genes.
Reactions are grouped by the subsystem they have in other AGORA2 strains.

reaction | equation | compartment | EC | gene rule | PMID
DRPAr: 2-Deoxy-D-ribose-5-phosphate acetaldehyde-lyase | 2-deoxy-D-ribose 5-phosphate(2-) <=> Acetaldehyde + Glyceraldehyde 3-phosphate | cytoplasm | 4.1.2.4 | JCM13995_RS08835 | -
EDA_R: 2-dehydro-3-deoxy-D-gluconate-6-phosphate | 2-Dehydro-3-deoxy-D-gluconate 6-phosphate <=> Glyceraldehyde 3-phosphate + Pyruvate | cytoplasm | 4.1.2.14 | JCM13995_RS07190 and JCM13995_RS07190 | -
GNK: gluconokinase | ATP + D-gluconate => 6-Phospho-D-gluconate + ADP + H+ | cytoplasm | 2.7.1.12 | JCM13995_RS13180 | -
PFK_3: ATPSedoheptulose 7-phosphate 1-phosphotransferase | ATP + Sedoheptulose 7-phosphate => ADP + H+ + Sedoheptulose 1,7-bisphosphate | cytoplasm | 2.7.1.11 | JCM13995_RS01560 | -
FBA3: Sedoheptulose 1,7-bisphosphate D-glyceraldehyde-3-phosphate-lyase | Sedoheptulose 1,7-bisphosphate <=> Dihydroxyacetone phosphate + D-Erythrose 4-phosphate | cytoplasm | 4.1.2.13 | JCM13995_RS08855 or JCM13995_RS11420 | -
PGL: 6-Phosphogluconolactonase | 6-phospho-D-glucono-1,5-lactone + H2O => 6-Phospho-D-gluconate + H+ | cytoplasm | 3.1.1.31 | JCM13995_RS04680 | -
PRPPS: Phosphoribosylpyrophosphate Synthetase | ATP + alpha-D-Ribose 5-phosphate <=> AMP + H+ + 5-Phospho-alpha-D-ribose 1-diphosphate | cytoplasm | 2.7.6.1 | JCM13995_RS01955 | -
RBK_L1: L-ribulokinase (L-ribulose) | ATP + L-Ribulose => ADP + H+ + L-Ribulose 5-phosphate | cytoplasm | 2.7.1.16 | - | -
RPI: Ribose-5-Phosphate Isomerase | alpha-D-Ribose 5-phosphate <=> D-ribulose 5-phosphate(2-) | cytoplasm | 5.3.1.6 | JCM13995_RS08125 or JCM13995_RS08830 | -
RPE: Ribulose 5-Phosphate 3-Epimerase | D-ribulose 5-phosphate(2-) <=> D-xylulose 5-phosphate(2-) | cytoplasm | 5.1.3.1 | JCM13995_RS08840 | -
XU5PG3PL: D-Xylulose 5-phosphate D-glyceraldehyde-3-phosphate-lyase | phosphate + D-xylulose 5-phosphate(2-) => Acetyl phosphate + Glyceraldehyde 3-phosphate + H2O | cytoplasm | 4.1.2.22 | JCM13995_RS03920 | -
XYLK: Xylulokinase | ATP + D-xylulose => ADP + H+ + D-xylulose 5-phosphate(2-) | cytoplasm | 2.7.1.17 | JCM13995_RS07170 | -

Genes: JCM13995_RS08835, JCM13995_RS07190, JCM13995_RS08855, JCM13995_RS11420, JCM13995_RS13180, JCM13995_RS01560, JCM13995_RS04680, JCM13995_RS01955, JCM13995_RS08840, JCM13995_RS08125, JCM13995_RS08830, JCM13995_RS03920, JCM13995_RS07170